Organism: Thalassiosira oceanica. Proteins placed by automatic annotation (unreviewed entries).

Sub-pathway: 4-aminobenzoate from chorismate
Step 1 of 2: aminodeoxychorismate synthase (EC 2.6.1.85). Genes: THAOC_27440 (K0RWK8), THAOC_23657 (K0SCK3)
  chorismate + L-glutamine = 4-amino-4-deoxychorismate + L-glutamate [RHEA:11672]

Sub-pathway: 7,8-dihydrofolate from 2-amino-4-hydroxy-6-hydroxymethyl-7,8-dihydropteridine diphosphate and 4-aminobenzoate
Step 1 of 2: dihydropteroate synthase (EC 2.5.1.15); 2-amino-4-hydroxy-6-hydroxymethyldihydropteridine diphosphokinase (EC 2.7.6.3). Genes: THAOC_16130 (K0SE54)
  (7,8-dihydropterin-6-yl)methyl diphosphate + 4-aminobenzoate = 7,8-dihydropteroate + diphosphate [RHEA:19949]
  6-hydroxymethyl-7,8-dihydropterin + ATP = (7,8-dihydropterin-6-yl)methyl diphosphate + AMP + H(+) [RHEA:11412]

Sub-pathway: 5,6,7,8-tetrahydrofolate from 7,8-dihydrofolate
Step 1 of 1: dihydrofolate reductase (EC 1.5.1.3); thymidylate synthase (EC 2.1.1.45). Genes: THAOC_04721 (K0T9B5)
  (6S)-5,6,7,8-tetrahydrofolate + NADP(+) = 7,8-dihydrofolate + NADPH + H(+) [RHEA:15009]
  dUMP + (6R)-5,10-methylene-5,6,7,8-tetrahydrofolate = 7,8-dihydrofolate + dTMP [RHEA:12104]

Pathway: tetrahydrofolate biosynthesis (cofactor biosynthesis) in Thalassiosira oceanica.
